Gluconeogenesis in Acetobacterium bakii

Class: Carbohydrate biosynthesis. Proteins placed by automatic annotation (unreviewed entries).

Member: fructose-bisphosphatase (EC 3.1.3.11). Genes: fbp (AKG39_16620, A0A0L6TWK2)
  beta-D-fructose 1,6-bisphosphate + H2O = beta-D-fructose 6-phosphate + phosphate [RHEA:11064]
Member: pyruvate, water dikinase (EC 2.7.9.2). Genes: AKG39_15025 (A0A0L6TZA5)
  pyruvate + ATP + H2O = phosphoenolpyruvate + AMP + phosphate + 2 H(+) [RHEA:11364]
Member: glucose-6-phosphate isomerase (EC 5.3.1.9). Genes: pgi (AKG39_04215, A0A0L6U353)
  alpha-D-glucose 6-phosphate = beta-D-fructose 6-phosphate [RHEA:11816]
Member: triose-phosphate isomerase (EC 5.3.1.1). Genes: AKG39_07575 (A0A0L6U153), tpiA (AKG39_04160, A0A0L6U563)
  D-glyceraldehyde 3-phosphate = dihydroxyacetone phosphate [RHEA:18585]
Member: L-serine ammonia-lyase (EC 4.3.1.17). Genes: AKG39_08580 (A0A0L6U0M3)
  L-serine = pyruvate + NH4(+) [RHEA:19169]
Member: pyruvate carboxylase (EC 6.4.1.1). Genes: AKG39_12425 (A0A0L6U0U2)
  hydrogencarbonate + pyruvate + ATP = oxaloacetate + ADP + phosphate + H(+) [RHEA:20844]
